Complex: Predicted complex C5AR2-GOLPH3L-SIMC1
Organism: Homo sapiens
Complex Portal accession: CPX-12941

Components:
- SIMC1 (SUMO-interacting motif-containing protein 1, UniProt Q8NDZ2)
- GOLPH3L (Golgi phosphoprotein 3-like, UniProt Q9H4A5)
- C5AR2 (C5a anaphylatoxin chemotactic receptor 2, UniProt Q9P296)

hu.MAP: huMAP3_11184.1
Evidence: machine learning method evidence used in automatic assertion (ECO:0008004)